Organism: Phaeocystidibacter marisrubri. Proteins placed by automatic annotation (unreviewed entries).

Sub-pathway: protein N(6)-(lipoyl)lysine from octanoyl-[acyl-carrier-protein]
Step 1 of 2: lipoyl(octanoyl) transferase (EC 2.3.1.181). Genes: lipB (F8C82_12055, A0A6L3ZG07)
  octanoyl-[ACP] + L-lysyl-[protein] = N(6)-octanoyl-L-lysyl-[protein] + holo-[ACP] + H(+) [RHEA:17665]
Step 2 of 2: lipoyl synthase (EC 2.8.1.8). Genes: lipA (F8C82_02410, A0A6L3ZHD5)
  [[Fe-S] cluster scaffold protein carrying a second [4Fe-4S](2+) cluster] + N(6)-octanoyl-L-lysyl-[protein] + 2 oxidized [2Fe-2S]-[ferredoxin] + 2 S-adenosyl-L-methionine + 4 H(+) = [[Fe-S] cluster scaffold protein] + N(6)-[(R)-dihydrolipoyl]-L-lysyl-[protein] + 4 Fe(3+) + 2 hydrogen sulfide + 2 5'-deoxyadenosine + 2 L-methionine + 2 reduced [2Fe-2S]-[ferredoxin] [RHEA:16585]

Pathway: protein lipoylation via endogenous pathway (protein modification) in Phaeocystidibacter marisrubri.
